L-lysine biosynthesis via AAA pathway in Salipiger mucosus DSM 16094

Class: Amino-acid biosynthesis. Proteins placed by automatic annotation (unreviewed entries).

Sub-pathway: L-lysine from L-alpha-aminoadipate (fungal route)
Step 3 of 3: saccharopine dehydrogenase (NAD(+), L-lysine-forming) (EC 1.5.1.7). Genes: Salmuc_05695 (S9QIW8)
  L-saccharopine + NAD(+) + H2O = L-lysine + 2-oxoglutarate + NADH + H(+) [RHEA:12440]
